# E2F7
Organism: Homo sapiens
Evidence: text mining, prediction, high-throughput screens or automatic expansion of pathway diagrams; not curated as such by hand
Identifier: Q96AV8
Protein name: Transcription factor E2F7

Text-mined or predicted regulation:
Transcription factors without a cited paper, each regulates transcription of E2F7: CTCF, E2F4, EGR1, ETS1, FOS, GATA2, GATA3, MITF, STAT1, TFAP2C [PAZAR, DoRothEA confidence D]; E2F1 [ENCODE-proximal]; FOXA1 [ARACNe-GTEx, PAZAR, DoRothEA confidence D]